# Slc39a3
Organism: Mus musculus (translated from human by orthology)
Identifier: Q99K24
Protein name: Zinc transporter ZIP3

Regulation collected from pathway and interaction resources:
- Myc (Myc proto-oncogene protein) activates Slc39a3 [SPIKE; PMID 17093053]
- Signalling regulators without a cited paper, each inhibits Slc39a3: Atm, Atr, Etv6, Sfrp1, Slc33a1, Trim29 [KEGG]
- Signalling regulators without a cited paper, each acts on Slc39a3: Prkcz [PhosphoPoint]
- Signalling regulators without a cited paper, each activates Slc39a3: Rab39b, Tbk1 [KEGG]
- Rreb1 (Ras-responsive element-binding protein 1) induces transcription of Slc39a3 [TRRUST, DoRothEA confidence D; PMID 21613827]
- Binding partners, no direction known: Hebp1 [KEGG]; Klf2 [KEGG]; Nfe2l2 [KEGG]